Organism: Glonium stellatum. Proteins placed by automatic annotation (unreviewed entries).

Other members. Genes: AOQ84DRAFT_434905 (A0A8E2EME3), AOQ84DRAFT_399436 (A0A8E2EVJ2), AOQ84DRAFT_425414 (A0A8E2F6U2), AOQ84DRAFT_376597 (A0A8E2JT64), AOQ84DRAFT_5429 (A0A8E2JUY1), AOQ84DRAFT_374457 (A0A8E2JVF1)

Pathway: L-arabinan degradation (glycan metabolism) in Glonium stellatum.
